Heme O biosynthesis in Pseudomonas moraviensis

Class: Porphyrin-containing compound metabolism. Proteins placed by automatic annotation (unreviewed entries).

Sub-pathway: heme O from protoheme
Step 1 of 1: heme o synthase (EC 2.5.1.141). Genes: cyoE (CKQ80_13385, A0A2A2PKR2), cyoE (CKQ80_19535, A0A2A2PPK9)
  heme b + (2E,6E)-farnesyl diphosphate + H2O = Fe(II)-heme o + diphosphate [RHEA:28070]
